Pathway: Galactose metabolism - Actinomyces weissii
KEGG pathway awe00052
Organism: Actinomyces weissii (Prokaryotes > Bacteria > Actinomycetota > Actinomyces)
Derived from the reference map by orthology, which does not show that the pathway is active here.
Class: Metabolism > Carbohydrate metabolism

Galactose degradation, Leloir pathway, galactose => alpha-D-glucose-1P (module M00632, partly present)
1. D-Galactose <=> alpha-D-Galactose (R10619, EC 5.1.3.3). Catalysed by aldose 1-epimerase: JG540_02030.
2. alpha-D-Galactose => alpha-D-Galactose 1-phosphate. ATP + alpha-D-Galactose <=> ADP + alpha-D-Galactose 1-phosphate (R01092, EC 2.7.1.6). Catalysed by galactokinase: galK (JG540_03085).
3. alpha-D-Galactose 1-phosphate + UDP-glucose <=> UDP-alpha-D-galactose + D-Glucose 1-phosphate. Reaction R00955. No gene is listed for this step.
4. UDP-alpha-D-galactose <=> UDP-glucose. UDP-glucose <=> UDP-alpha-D-galactose (R00291, EC 5.1.3.2). Catalysed by UDP-glucose 4-epimerase: galE (JG540_08190).

Further reactions
- D-Tagatose 6-phosphate <=> D-Tagatose 1,6-bisphosphate. D-Tagatose 6-phosphate + ATP <=> D-Tagatose 1,6-bisphosphate + ADP (R03236, EC 2.7.1.11). Catalysed by 6-phosphofructokinase 1: JG540_07580; ATP-dependent phosphofructokinase / diphosphate-dependent phosphofructokinase: JG540_05285.
- D-Tagatose 6-phosphate <=> D-Tagatose 1,6-bisphosphate. CTP + D-Tagatose 6-phosphate <=> CDP + D-Tagatose 1,6-bisphosphate (R03237, EC 2.7.1.11). Catalysed by 6-phosphofructokinase 1: JG540_07580.
- D-Tagatose 6-phosphate <=> D-Tagatose 1,6-bisphosphate. UTP + D-Tagatose 6-phosphate <=> UDP + D-Tagatose 1,6-bisphosphate (R03238, EC 2.7.1.11). Catalysed by 6-phosphofructokinase 1: JG540_07580.
- D-Tagatose 6-phosphate <=> D-Tagatose 1,6-bisphosphate. ITP + D-Tagatose 6-phosphate <=> IDP + D-Tagatose 1,6-bisphosphate (R03239, EC 2.7.1.11). Catalysed by 6-phosphofructokinase 1: JG540_07580.
- Lactose => alpha-D-Glucose + D-Galactose. Lactose + H2O <=> alpha-D-Glucose + D-Galactose (R01678, EC 3.2.1.23). Catalysed by beta-galactosidase: JG540_06645.
- alpha-D-Glucose <=> alpha-D-Glucose 6-phosphate. ATP + alpha-D-Glucose <=> ADP + alpha-D-Glucose 6-phosphate (R01786, EC 2.7.1.2). Catalysed by glucokinase: JG540_03665, JG540_06385.
- Galactan => D-Galactose. Galactan + H2O <=> D-Galactose + Galactan (R01105, EC 3.2.1.23). Catalysed by beta-galactosidase: JG540_06645.
- alpha-D-Galactosyl-(1->3)-1D-myo-inositol <=> D-Galactose + myo-Inositol. alpha-D-Galactosyl-(1->3)-1D-myo-inositol + H2O <=> myo-Inositol + D-Galactose (R01194, EC 3.2.1.22). Catalysed by alpha-galactosidase: JG540_09905.
- Raffinose => Sucrose. Raffinose + H2O <=> D-Galactose + Sucrose (R01103, EC 3.2.1.22). Catalysed by alpha-galactosidase: JG540_09905.
- Sucrose => D-Glucose + D-Fructose. Sucrose + H2O <=> D-Fructose + D-Glucose (R00801, EC 3.2.1.10, 3.2.1.20, 3.2.1.26). Catalysed by oligo-1,6-glucosidase: JG540_07590; alpha-glucosidase: JG540_00380; beta-fructofuranosidase: JG540_05320.
- Raffinose => Melibiose. Raffinose + H2O <=> Melibiose + D-Fructose (R02410, EC 3.2.1.26). Catalysed by beta-fructofuranosidase: JG540_05320.
- Melibiose => D-Galactose + D-Glucose. Melibiose + H2O <=> D-Galactose + D-Glucose (R01101, EC 3.2.1.22). Catalysed by alpha-galactosidase: JG540_09905.
- Stachyose => D-Galactose + Raffinose. Stachyose + H2O <=> Raffinose + D-Galactose (R03634, EC 3.2.1.22). Catalysed by alpha-galactosidase: JG540_09905.
- Stachyose => D-Gal alpha 1->6D-Gal alpha 1->6D-Glucose. Stachyose + H2O <=> D-Gal alpha 1->6D-Gal alpha 1->6D-Glucose + D-Fructose (R03635, EC 3.2.1.26). Catalysed by beta-fructofuranosidase: JG540_05320.
- D-Gal alpha 1->6D-Gal alpha 1->6D-Glucose => Melibiose + D-Galactose. D-Gal alpha 1->6D-Gal alpha 1->6D-Glucose + H2O <=> D-Galactose + Melibiose (R05549, EC 3.2.1.22). Catalysed by alpha-galactosidase: JG540_09905.
- D-Glucose 1-phosphate <=> UDP-glucose. UTP + D-Glucose 1-phosphate <=> Diphosphate + UDP-glucose (R00289, EC 2.7.7.9). Catalysed by UTP--glucose-1-phosphate uridylyltransferase: JG540_05525.
- D-Glucose 1-phosphate <=> alpha-D-Glucose 6-phosphate (R00959, EC 5.4.2.2). Catalysed by phosphoglucomutase: JG540_09840.
- 3-beta-D-Galactosyl-sn-glycerol <=> Glycerol + D-Galactose. 3-beta-D-Galactosyl-sn-glycerol + H2O <=> D-Galactose + Glycerol (R01104, EC 3.2.1.22). Catalysed by alpha-galactosidase: JG540_09905.
- Epimelibiose <=> D-Mannose + D-Galactose. Epimelibiose + H2O <=> D-Mannose + D-Galactose (R01329, EC 3.2.1.22). Catalysed by alpha-galactosidase: JG540_09905.
- Melibiitol <=> D-Sorbitol + D-Galactose. Melibiitol + H2O <=> D-Sorbitol + D-Galactose (R02926, EC 3.2.1.22). Catalysed by alpha-galactosidase: JG540_09905.
